# Ddx1
Organism: Rattus norvegicus (translated from human by orthology)
Evidence: text mining, prediction, high-throughput screens or automatic expansion of pathway diagrams; not curated as such by hand
Identifier: Q641Y8
Protein name: ATP-dependent RNA helicase DDX1

Text-mined or predicted regulation:
1. E2f4 regulates transcription of Ddx1 [HTRIdb, PAZAR, DoRothEA confidence D; PMID 17531812]
2. Transcription factors without a cited paper, each regulates transcription of Ddx1: A0A8I5ZMQ8 [ARACNe-GTEx, PAZAR, DoRothEA confidence D]; A0A8I6AE94, A6I0N3, Neurod1 [ReMap, DoRothEA confidence D]; Egr1, Esr1, Ets1, Fos, Foxa1, Gata2, Hnf4a, Spi1, Tfap2c [PAZAR, DoRothEA confidence D]; Myc [ENCODE-proximal, RegNetwork, TRED, DoRothEA confidence D]; Taf1 [ENCODE-proximal]